# Multi-process regulation > Programmed Cell Death (PCD) system > vacuole-mediated cell death > cysteine protease (XCP)

Organism: Avicennia marina
Source: MapMan bin assignment (PLAZA 5.0)

Genes assigned to this bin (1):
- MSTRG.24513

Identifier: 27.2.4.4
Parent bin: Multi-process regulation > Programmed Cell Death (PCD) system > vacuole-mediated cell death
